# Protein biosynthesis > ribosome biogenesis > small ribosomal subunit (SSU) > SSU proteome > component RPS2

Organism: Gossypium hirsutum
Source: MapMan bin assignment (PLAZA 5.0)

Genes assigned to this bin (9):
- Gohir.A03G068400
- Gohir.A07G069900
- Gohir.A09G113800
- Gohir.A11G032800
- Gohir.D03G095000
- Gohir.D07G074400
- Gohir.D09G110400
- Gohir.D11G036100
- Gohir.D12G182800

Identifier: 17.1.3.1.2
Parent bin: Protein biosynthesis > ribosome biogenesis > small ribosomal subunit (SSU) > SSU proteome
